Organism: Mus musculus
Source: Rat Genome Database disease ontology annotations
Evidence codes: ISO sequence orthology

Genes annotated directly (1):
- Erlin2 (ER lipid raft associated 2): ISO from CTD; ISO from ClinVar PMID:25741868

Disease: hereditary spastic paraplegia 18
A hereditary spastic paraplegia that has material basis in mutation in the ERLIN2 gene on chromosome 8p11.
Identifier: DOID:0110771
Synonyms: SPG18
Parent terms: is a hereditary spastic paraplegia
Child terms with annotated genes: hereditary spastic paraplegia 18A (1); hereditary spastic paraplegia 18B (1)
